Exchange and demand reactions in Lihuaxuella thermophila DSM 46701
Subsystem of EMBL GEMs Lihuaxuella thermophila DSM 46701, a genome-scale metabolic model of Lihuaxuella thermophila DSM 46701. It holds 196 reactions.

Boundary reactions, extracellular space, both ways: D-Glucose; H2O; 2-Dehydro-D-gluconate; H+; 2-Phosphoglycolate; L-Leucine; 3'-AMP; 3'-cmp; 3'-GMP; 3 Hydroxyphenylacetic acid; 3-Methylbutanoic acid; 3'-UMP; 4-Aminobenzoate; 4-Hydroxybenzaldehyde; 4-Hydroxybenzoate; L-Alanine; Chloride; Dextrin; L-Arabinose; L Arabinitol; 4-Aminobutanoate; Acetoacetate; Acetaldehyde; N-Acetyl-D-glucosamine; Acetate; Choline; Phosphate; Riboflavin; Inosine; Ammonium; L-Malate; D-Alanyl-D-alanine; D-Alanine; L-Glutamine; Glycine; L-Serine; L-Arginine; AMP; Cys-Gly; Maltose; D Arabinose; Fe3+; L-Lysine; Ornithine; L-Aspartate; Arsenite; Arsenate; Potassium; L-Proline; Beta-Alanine; Cellobiose; Methanol; Butanesulfonate; Butanesulfonate; Butyrate (n-C4:0); Benzaldehyde; Benzoate; Calcium; 1,5-Diaminopentane; Choline sulfate; Citrate; Magnesium; Mn2+; Co2+; Zinc; Succinate; Formate; Oxalate; CMP; CO2; Cu2+; Cu+; O2; L-Glutamate; Deoxyadenosine; DAMP; Decanoate (n-C10:0); DCMP; 2-Dehydro-3-deoxy-D-gluconate; DGMP; Deoxyguanosine; Dihydroxyacetone; D-Lactate; Dimethyl sulfide; Dimethyl sulfoxide; D-Serine; DTMP; Ethanolamine; Ethanesulfonate; Ethanesulfonate; Ethanol; H2; Fe2+; Enterochelin; Fe-enterobactin; D-Fructose; Fumarate; Sn-Glycero-3-phosphoethanolamine; D-Galactose; D-Galactarate; Galactitol; D-Glucosamine; Reduced glutathione; D Gluconate; D-Glucuronate; Glycerol 3-phosphate; D-Glyceraldehyde; Glycine betaine; Glycolate; Glycerol; GMP; Guanosine; Oxidized glutathione; Hydrogen peroxide; Guanine; Hydrogen sulfide; Protoheme; Hexanesulfonate; L-Histidine; 4-Hydroxyphenylacetate; Hypoxanthine; Taurine; Indole 3 acetaldehyde; L-Isoleucine; IMP; Myo-Inositol; Isethionic acid; Isethionate; Lactose; L-Lactate; D-Malate; Maltoheptaose; 2(alpha-D-Mannosyl)-D-glycerate; Two linked disacharide pentapeptide murein units (uncrosslinked, middle of chain); Two disacharide linked murein units, pentapeptide crosslinked tetrapeptide (A2pm->D-ala) (middle of chain); Two disacharide linked murein units, pentapeptide corsslinked tripeptide (A2pm->A2pm) (middle of chain); Three linked disacharide pentapeptide murein units (uncrosslinked, middle of chain); Three disacharide linked murein units (pentapeptide crosslinked tetrapeptide (A2pm->D-ala) tetrapeptide corsslinked tetrapeptide (A2pm->D-ala)) (middle of chain); Two disacharide linked murein units, tetrapeptide corsslinked tetrapeptide (A2pm->D-ala) (middle of chain); Three disacharide linked murein units (tetrapeptide crosslinked tetrapeptide (A2pm->D-ala) & tetrapeptide corsslinked tetrapeptide (A2pm->D-ala)) (middle of chain); Two linked disacharide pentapeptide and tetrapeptide murein units (uncrosslinked, middle of chain); Two linked disacharide tetrapeptide murein units (uncrosslinked, middle of chain); Two linked disacharide tetrapeptide and tripeptide murein units (uncrosslinked, middle of chain); Two linked disacharide pentapeptide and tripeptide murein units (uncrosslinked, middle of chain); Melibiose; L-Methionine; L methionine R oxide; D-Mannitol; Undecaprenyl-diphospho-N-acetylmuramoyl-(N-acetylglucosamine)-L-ala-D-glu-meso-2,6-diaminopimeloyl-D-ala-D-ala; Undecaprenyl diphosphate.

Boundary reactions, extracellular space, both ways: Methanesulfonate; Nitrite; UMP; Nitrate; Nitric oxide; Undecaprenyl diphosphate galactose-rhamnose-mannose-abequose-acetyl; Octanoate (n-C8:0); Phenylacetic acid; (R)-Pantothenate; Propionate (n-C3:0); Phenylpropanoate; L-Prolinylglycine; O-Phospho-L-serine; Putrescine; Pyruvate; Sulfate; Urate; L-Valine; Raffinose; Spermidine; Urea; D-Ribose; D-Sorbitol; Shikimate; Sulfite; Sulfur; Sucrose; Sulfoacetate; Sulfoacetate; L-tartrate; Toluene; Thiosulfate; Undecaprenyl phosphate; Uracil; Xanthine; Xanthosine 5'-phosphate; Xylan (12 backbone units, 3 glcur side chain); Xylan (4 backbone units, 1 glcur side chain); Xylan (8 backbone units, 2 glcur side chain); D-Xylose.

Boundary reactions, cytosol, leaves the system: P-Cresol; 4-Hydroxy-benzyl alcohol; 5'-deoxyribose; Aminoacetaldehyde; Lipoate (protein bound); Siroheme.